Organism: Lonicera japonica
Source: MapMan bin assignment (PLAZA 5.0)

Genes assigned to this bin (1):
- Lj2A15G76

MapMan bin: Amino acid metabolism > degradation > cysteine > mercaptopyruvate sulfurtransferase
Identifier: 4.2.6.1
Parent bin: Amino acid metabolism > degradation > cysteine
